Pyridoxal 5'-phosphate salvage in Phytopseudomonas argentinensis

Class: Cofactor metabolism. Proteins placed by automatic annotation (unreviewed entries).

Sub-pathway: pyridoxal 5'-phosphate from pyridoxine 5'-phosphate
Step 1 of 1: pyridoxal 5'-phosphate synthase (EC 1.4.3.5). Genes: pdxH (SAMN05216602_0816, A0A1I3HDC4)
  pyridoxine 5'-phosphate + O2 = pyridoxal 5'-phosphate + H2O2 [RHEA:15149]
  pyridoxamine 5'-phosphate + O2 + H2O = pyridoxal 5'-phosphate + H2O2 + NH4(+) [RHEA:15817]
